Organism: Amedibacterium intestinale. Proteins placed by automatic annotation (unreviewed entries).

Sub-pathway: L-asparagine from L-aspartate (ammonia route)
Step 1 of 1: aspartate--ammonia ligase (EC 6.3.1.1). Genes: asnA (Aargi30884_02530, A0A6N4TEJ2)
  L-aspartate + NH4(+) + ATP = L-asparagine + AMP + diphosphate + H(+) [RHEA:11372]

Pathway: L-asparagine biosynthesis (amino-acid biosynthesis) in Amedibacterium intestinale.
